MapMan bin: Solute transport > carrier-mediated transport > ZIP family
Species: Petunia axillaris
Database: MapMan bin assignment (PLAZA 5.0)
Identifier: 24.2.11
Parent bin: Solute transport > carrier-mediated transport
Child terms with annotated genes: Solute transport > carrier-mediated transport > ZIP family > metal cation transporter (ZIP) (17); Solute transport > carrier-mediated transport > ZIP family > metal cation transporter (ZIP13) (1); Solute transport > carrier-mediated transport > ZIP family > metal cation transporter (IAR) (1); Solute transport > carrier-mediated transport > ZIP family > metal cation transporter (ZTP) (1)

Solute transport > carrier-mediated transport > ZIP family > metal cation transporter (ZIP) (17):
Peaxi162Scf00122g00410, Peaxi162Scf00149g00128, Peaxi162Scf00158g00077, Peaxi162Scf00198g00137, Peaxi162Scf00198g00156, Peaxi162Scf00299g00532, Peaxi162Scf00344g00149, Peaxi162Scf00362g00956, Peaxi162Scf00393g00071, Peaxi162Scf00452g00233, Peaxi162Scf00612g00019, Peaxi162Scf00623g00023, Peaxi162Scf00623g00114, Peaxi162Scf00623g00213, Peaxi162Scf00623g00214, Peaxi162Scf06488g00003, Peaxi162Scf27147g00001

Solute transport > carrier-mediated transport > ZIP family > metal cation transporter (ZIP13) (1):
Peaxi162Scf00019g00011

Solute transport > carrier-mediated transport > ZIP family > metal cation transporter (IAR) (1):
Peaxi162Scf00337g00010

Solute transport > carrier-mediated transport > ZIP family > metal cation transporter (ZTP) (1):
Peaxi162Scf00029g02914
